Taurine and hypotaurine metabolism - Parascardovia denticolens
KEGG pathway pdo00430
Organism: Parascardovia denticolens (Prokaryotes > Bacteria > Actinomycetota > Parascardovia)
Projected from a reference pathway through KEGG orthologs, so not all of it need apply to this organism.
Class: Metabolism > Metabolism of other amino acids

Phosphate acetyltransferase-acetate kinase pathway, acetyl-CoA => acetate (module M00579, complete in this genome):
1) Acetyl-CoA <=> Acetyl phosphate. Acetyl-CoA + Orthophosphate <=> CoA + Acetyl phosphate (R00230, EC 2.3.1.8). Catalysed by phosphate acetyltransferase: PSDT_0918.
2) Acetyl phosphate <=> Acetate. ATP + Acetate <=> ADP + Acetyl phosphate (R00315, EC 2.7.2.1). Catalysed by acetate kinase: PSDT_0919.

Modules complete in this genome:
  Phosphate acetyltransferase-acetate kinase pathway, acetyl-CoA => acetate (M00579)
